Organism: Clonorchis sinensis. Proteins placed by automatic annotation (unreviewed entries).

Sub-pathway: pyruvate from L-alanine
Step 1 of 1: alanine transaminase (EC 2.6.1.2). Genes: CLF_107620 (G7YGY3), CLF_105569 (H2KR63), CSKR_101049 (A0A419QHT4)
  L-alanine + 2-oxoglutarate = pyruvate + L-glutamate [RHEA:19453]

Not placed at a step:
Other members. Genes: CSKR_101667 (A0A8T1M464)

Pathway: L-alanine degradation via transaminase pathway (amino-acid degradation) in Clonorchis sinensis.
